Glycogen biosynthesis in Hornefia porci

Class: Glycan biosynthesis. Proteins placed by automatic annotation (unreviewed entries).

Member: glucose-1-phosphate adenylyltransferase (EC 2.7.7.27). Genes: glgC (BHK98_00875, A0A1Q9JEW3)
  alpha-D-glucose 1-phosphate + ATP + H(+) = ADP-alpha-D-glucose + diphosphate [RHEA:12120]
Member: starch synthase (EC 2.4.1.21). Genes: glgA (BHK98_00885, A0A1Q9JL59)
  [(1->4)-alpha-D-glucosyl](n) + ADP-alpha-D-glucose = [(1->4)-alpha-D-glucosyl](n+1) + ADP + H(+) [RHEA:18189]
Other members. Genes: glgB (BHK98_00880, A0A1Q9JF53)
